MapMan bin: Multi-process regulation > phosphatidylinositol and inositol phosphate system > biosynthesis > inositol phosphate kinase activities
Species: Beta vulgaris subsp. vulgaris
Database: MapMan bin assignment (MapMan store resource 534)
Identifier: 27.6.1.5
Parent bin: Multi-process regulation > phosphatidylinositol and inositol phosphate system > biosynthesis
Child terms with annotated genes: Multi-process regulation > phosphatidylinositol and inositol phosphate system > biosynthesis > inositol phosphate kinase activities > inositol pentakisphosphate kinase (IPK1) (1); Multi-process regulation > phosphatidylinositol and inositol phosphate system > biosynthesis > inositol phosphate kinase activities > inositol polyphosphate multikinase (IPK2) (3); Multi-process regulation > phosphatidylinositol and inositol phosphate system > biosynthesis > inositol phosphate kinase activities > inositol polyphosphate kinase (ITPK) (7); Multi-process regulation > phosphatidylinositol and inositol phosphate system > biosynthesis > inositol phosphate kinase activities > inositol trisphosphate kinase (ITPK4) (1); Multi-process regulation > phosphatidylinositol and inositol phosphate system > biosynthesis > inositol phosphate kinase activities > bifunctional inositol pyrophosphate kinase and phosphatase (VIP) (1)

Multi-process regulation > phosphatidylinositol and inositol phosphate system > biosynthesis > inositol phosphate kinase activities > inositol pentakisphosphate kinase (IPK1) (1):
- bv1_007060_zaxs

Multi-process regulation > phosphatidylinositol and inositol phosphate system > biosynthesis > inositol phosphate kinase activities > inositol polyphosphate multikinase (IPK2) (3):
- bv2_044190_yjkg
- bv2_044200_qhpe
- bv7_167010_qprw

Multi-process regulation > phosphatidylinositol and inositol phosphate system > biosynthesis > inositol phosphate kinase activities > inositol polyphosphate kinase (ITPK) (7):
bv1_021710_dhqz, bv3_049650_squo, bv3_049660_oudd, bv5_125490_ifwj, bv6_150860_qdxk, bv8_183940_mzah, bv9_222670_gytt

Multi-process regulation > phosphatidylinositol and inositol phosphate system > biosynthesis > inositol phosphate kinase activities > inositol trisphosphate kinase (ITPK4) (1):
- bv3_059330_zswh

Multi-process regulation > phosphatidylinositol and inositol phosphate system > biosynthesis > inositol phosphate kinase activities > bifunctional inositol pyrophosphate kinase and phosphatase (VIP) (1):
- bv2_040500_uums
